Organism: Weissella soli. Proteins placed by automatic annotation (unreviewed entries).

Sub-pathway: L-seryl-tRNA(Sec) from L-serine and tRNA(Sec)
Step 1 of 1: serine--tRNA ligase (EC 6.1.1.11). Genes: serS (DFP99_0985, A0A288QUE2)
  tRNA(Ser) + L-serine + ATP = L-seryl-tRNA(Ser) + AMP + diphosphate + H(+) [RHEA:12292]
  tRNA(Sec) + L-serine + ATP = L-seryl-tRNA(Sec) + AMP + diphosphate + H(+) [RHEA:42580]

Pathway: selenocysteinyl-tRNA(Sec) biosynthesis (aminoacyl-trna biosynthesis) in Weissella soli.
